# RNA biosynthesis > transcriptional regulation > NF-Y transcription factor complex > component NF-YB

Organism: Solanum tuberosum
Source: MapMan bin assignment (PLAZA 5.0)

Genes assigned to this bin (18):
- LOC102582547 (nuclear transcription factor Y subunit B-5-like)
- PGSC0003DMG400001733
- PGSC0003DMG400022277
- LOC107062333 (nuclear transcription factor Y subunit B-6-like)
- LOC102604033 (nuclear transcription factor Y subunit B-5-like)
- LOC102588708 (nuclear transcription factor Y subunit B-3-like)
- PGSC0003DMG400032552
- PGSC0003DMG401013505
- PGSC0003DMG400004299
- PGSC0003DMG400030986
- LOC102591700 (nuclear transcription factor Y subunit B-4-like)
- PGSC0003DMG400013302
- LOC102587613 (nuclear transcription factor Y subunit B-4-like)
- LOC102598645 (nuclear transcription factor Y subunit B-7)
- PGSC0003DMG400013503
- LOC102604580 (nuclear transcription factor Y subunit B-5-like)
- LOC102584379 (nuclear transcription factor Y subunit B-3-like)
- LOC102587650 (nuclear transcription factor Y subunit B-5-like)

Identifier: 15.5.49.2
Parent bin: RNA biosynthesis > transcriptional regulation > NF-Y transcription factor complex
